# Glycerolipid metabolism - Mobiluncus curtisii
KEGG pathway mcu00561
Organism: Mobiluncus curtisii (Prokaryotes > Bacteria > Actinomycetota > Mobiluncus)
Genes are placed on KEGG's reference pathway by orthology. The organism may not use every step.
Class: Metabolism > Lipid metabolism

## Reactions
- 1-Acyl-sn-glycerol 3-phosphate => Phosphatidate. Phosphatidate + CoA <=> 1-Acyl-sn-glycerol 3-phosphate + Acyl-CoA (R02241, EC 2.3.1.51). Catalysed by 1-acyl-sn-glycerol-3-phosphate acyltransferase: HMPREF0573_11800.
- sn-Glycerol 3-phosphate => Glycerol. sn-Glycerol 3-phosphate + H2O <=> Glycerol + Orthophosphate (R00841, EC 3.1.3.21). Catalysed by glycerol-1-phosphatase: HMPREF0573_11895.
- Glycerol => sn-Glycerol 3-phosphate. ATP + Glycerol <=> ADP + sn-Glycerol 3-phosphate (R00847, EC 2.7.1.30). Catalysed by glycerol kinase: glpK (HMPREF0573_11196).
- 1,2-Diacyl-sn-glycerol => Phosphatidate. ATP + 1,2-Diacyl-sn-glycerol <=> ADP + Phosphatidate (R02240, EC 2.7.1.107). Catalysed by diacylglycerol kinase (ATP): HMPREF0573_10202.
- Digalactosyl-diacylglycerol => 1,2-Diacyl-3-beta-D-galactosyl-sn-glycerol. Digalactosyl-diacylglycerol + H2O <=> 1,2-Diacyl-3-beta-D-galactosyl-sn-glycerol + D-Galactose (R04470, EC 3.2.1.22). Catalysed by alpha-galactosidase: HMPREF0573_10246.
- Glycerone => Glycerone phosphate. Phosphoenolpyruvate + Glycerone <=> Pyruvate + Glycerone phosphate (R01012, EC 2.7.1.121). Catalysed by phosphoenolpyruvate---glycerone phosphotransferase subunit DhaL: dhaL (HMPREF0573_10183).
- D-Glycerate => 2-Phospho-D-glycerate. D-Glycerate + ATP <=> 2-Phospho-D-glycerate + ADP (R08572, EC 2.7.1.165). Catalysed by glycerate 2-kinase: HMPREF0573_11674.
- Glycerol <=> D-Glyceraldehyde. Glycerol + NADP+ <=> D-Glyceraldehyde + NADPH + H+ (R01041, EC 1.1.1.2). Catalysed by alcohol dehydrogenase (NADP+): HMPREF0573_10477.

## Compounds on the reference map, across all species
UDP-glucose; Acyl-CoA; sn-Glycerol 3-phosphate; D-Glucose 1-phosphate; Glycerone phosphate; Glycerol; Fatty acid; Acyl-[acyl-carrier protein]; Glycerone; 3-Phospho-D-glycerate; D-Glycerate; Phosphatidate; Triacylglycerol; D-Glyceraldehyde; 2-Phospho-D-glycerate; 1,2-Diacyl-sn-glycerol; 1-Acyl-sn-glycerol 3-phosphate; 3-Hydroxypropanal; 1-Acylglycerol; Acyl phosphate; Propane-1,3-diol; 1,2-Diacyl-3-beta-D-galactosyl-sn-glycerol; 3-D-Glucosyl-1,2-diacylglycerol; 2-Acyl-3-O-(beta-D-galactosyl)-sn-glycerol; 1,2-Diacyl-3-[3-(alpha-D-N-acetylneuraminyl)-beta-D-galactosyl]-sn-glycerol; 3-beta-D-Galactosyl-sn-glycerol; Digalactosyl-diacylglycerol; Acyl1-monogalactosyl-diacylglycerol; Diglucosyldiacylglycerol; Glycerophosphoglycoglycerolipid; Lipoteichoic acid; 1,2-Diacyl-3-alpha-D-glucosyl-sn-glycerol; alpha-Kojibiosyldiacylglycerol; UDP-6-sulfoquinovose; Sulfoquinovosyldiacylglycerol; Glycerophosphoglycoglycerolipid; Lipoteichoic acid; 1,2-Diacyl-3-O-[beta-D-galactosyl-(1->6)-beta-D-galactosyl]-sn-glycerol

## Related pathways
- Glycolysis / Gluconeogenesis; Fatty acid degradation; Glycerophospholipid metabolism
